CRISPR-Cas system in Halanaerobium hydrogeniformans sapolanicus

Genome GCF_000166415.1 (Clostridia); 8 of 46 orthologous groups present.

- Cas3, CRISPR-Cas type I system-associated endonuclease/helicase Cas3 (COG1203): HALSA_RS07600 (WP_013405999.1, 819 aa)
- Cas2, CRISPR/Cas system-associated endoribonuclease Cas2 (COG1343): HALSA_RS07590 (WP_013405997.1, 96 aa)
- Cas4, CRISPR/Cas system-associated exonuclease Cas4, RecB family (COG1468): HALSA_RS05290 (WP_013405571.1, 944 aa), HALSA_RS07585 (WP_013405996.1, 196 aa)
- Cas1, CRISPR-Cas system-associated integrase Cas1 (COG1518): HALSA_RS07595 (WP_013405998.1, 326 aa)
- Cas5, CRISPR/Cas system-associated protein Cas5, RAMP superfamily (COG1688): HALSA_RS07605 (WP_013406000.1, 239 aa)
- Csa3, CRISPR-associated protein Csa3, CARF domain (COG3415): HALSA_RS02210 (WP_013405013.1, 439 aa), HALSA_RS11845 (WP_013406786.1, 439 aa), HALSA_RS12890 (WP_238524762.1, 224 aa)
- Cas7, CRISPR-Cas system type I effector complex subunit Cas7,  RAMP superfamily (COG3649): HALSA_RS07610 (WP_013406001.1, 304 aa)
- Cas8b1, CRISPR-Cas system type I-B effector complex large subunit Cas8b1 (COG5938): HALSA_RS07615 (WP_013406002.1, 609 aa)
Not found in this genome: Csm5 (COG1332), Cmr4 (COG1336), Csm3 (COG1337), Cas10 (COG1353), Cmr1 (COG1367), Csm2 (COG1421), Csx1 (COG1517), Csm4 (COG1567), Cas6 (COG1583), Cmr6 (COG1604), Cmr3 (COG1769), Cas7 (COG1857), Cas3 (COG2254), Cmr5 (COG3337), Cas9 (COG3513), Csm6 (COG4006), Cas4 (COG4343), Cas6a (COG5551), Cas10d (COG5930), Cas12a (COG5931), Cas3f (COG5932), Cas5f (COG5933), Cas6e (COG5934), Cas6f (COG5935), Cas7f (COG5936), Cas8a4 (COG5937), Cas8b2 (COG5939), Cas8b3 (COG5940), Cas8c (COG5941), Cas8e (COG5942), Cas8f (COG5943), Cas8g1 (COG5944), Csb1gr7 (COG5945), Csb5gr5 (COG5946), Csc1gr5 (COG5947), Csc2gr7 (COG5948), Cse2gr11 (COG5949), Csx10gr5 (COG5950)
